Pathway: Arginine biosynthesis - Dechloromonas denitrificans
KEGG pathway dden00220
Organism: Dechloromonas denitrificans (Prokaryotes > Bacteria > Betaproteobacteria > Dechloromonas)
The steps and any description are KEGG's general ones. This genome's genes are matched to them by orthology.
Class: Metabolism > Amino acid metabolism

Ornithine biosynthesis, glutamate => ornithine (module M00028, complete in this genome):
1) L-Glutamate => N-Acetyl-L-glutamate. Acetyl-CoA + L-Glutamate <=> CoA + N-Acetyl-L-glutamate (R00259, EC 2.3.1.1). Catalysed by glutamate N-acetyltransferase / amino-acid N-acetyltransferase: argJ (KI615_03805); amino-acid N-acetyltransferase: argA (KI615_19125).
2) N-Acetyl-L-glutamate => N-Acetyl-L-glutamate 5-phosphate. ATP + N-Acetyl-L-glutamate <=> ADP + N-Acetyl-L-glutamate 5-phosphate (R02649, EC 2.7.2.8). Catalysed by acetylglutamate kinase: argB (KI615_18060).
3) N-Acetyl-L-glutamate 5-phosphate => N-Acetyl-L-glutamate 5-semialdehyde. N-Acetyl-L-glutamate 5-semialdehyde + Orthophosphate + NADP+ <=> N-Acetyl-L-glutamate 5-phosphate + NADPH + H+ (R03443, EC 1.2.1.38). Catalysed by N-acetyl-gamma-glutamyl-phosphate reductase: argC (KI615_13830).
4) N-Acetyl-L-glutamate 5-semialdehyde => N-Acetylornithine. N-Acetylornithine + 2-Oxoglutarate <=> N-Acetyl-L-glutamate 5-semialdehyde + L-Glutamate (R02283, EC 2.6.1.11). Catalysed by acetylornithine/N-succinyldiaminopimelate aminotransferase: KI615_05280, KI615_15420.
5) N-Acetylornithine <=> L-Ornithine. N-Acetylornithine + L-Glutamate <=> L-Ornithine + N-Acetyl-L-glutamate (R02282, EC 2.3.1.35). Catalysed by glutamate N-acetyltransferase / amino-acid N-acetyltransferase: argJ.

Arginine biosynthesis, ornithine => arginine (module M00844, complete in this genome):
1) Carbamoyl phosphate + L-Ornithine => L-Citrulline. Carbamoyl phosphate + L-Ornithine <=> Orthophosphate + L-Citrulline (R01398, EC 2.1.3.3). Catalysed by ornithine carbamoyltransferase: argF (KI615_15415).
2) L-Citrulline + L-Aspartate => N-(L-Arginino)succinate. ATP + L-Citrulline + L-Aspartate <=> AMP + Diphosphate + N-(L-Arginino)succinate (R01954, EC 6.3.4.5). Catalysed by argininosuccinate synthase: KI615_15410.
3) N-(L-Arginino)succinate => L-Arginine + Fumarate. N-(L-Arginino)succinate <=> Fumarate + L-Arginine (R01086, EC 4.3.2.1). Catalysed by argininosuccinate lyase: argH (KI615_19445).

Ornithine-ammonia cycle (module M00978, partly present):
1) Ammonia => L-Glutamine. ATP + L-Glutamate + Ammonia <=> ADP + Orthophosphate + L-Glutamine (R00253, EC 6.3.1.2). Catalysed by glutamine synthetase: glnA (KI615_02510).
2) L-Glutamine => Carbamoyl phosphate. 2 ATP + L-Glutamine + HCO3- + H2O <=> 2 ADP + Orthophosphate + L-Glutamate + Carbamoyl phosphate (R00575, EC 6.3.5.5). Catalysed by carbamoyl-phosphate synthase large subunit: carB (KI615_17235); carbamoyl-phosphate synthase small subunit: carA (KI615_17240).
3) Carbamoyl phosphate => L-Citrulline. Reaction R01398 (argF), as in step 1 of module M00844.
4) L-Citrulline => N-(L-Arginino)succinate. Reaction R01954 (KI615_15410), as in step 2 of module M00844.
5) N-(L-Arginino)succinate => L-Arginine. Reaction R01086 (argH), as in step 3 of module M00844.
6) L-Arginine => CO2 + Ammonia. Reaction R13308. No gene is listed for this step.

Further reactions:
  L-Arginine => L-Ornithine + Urea. L-Arginine + H2O <=> L-Ornithine + Urea (R00551, EC 3.5.3.1). Catalysed by arginase: KI615_10220.
  L-Glutamate <=> Ammonia. L-Glutamate + NADP+ + H2O <=> 2-Oxoglutarate + Ammonia + NADPH + H+ (R00248, EC 1.4.1.4). Catalysed by glutamate dehydrogenase (NADP+): gdhA (KI615_10485).
  L-Glutamine => Ammonia. L-Glutamine + H2O <=> L-Glutamate + Ammonia (R00256, EC 3.5.1.38, 6.3.5.5). Catalysed by carbamoyl-phosphate synthase large subunit: carB; carbamoyl-phosphate synthase small subunit: carA; glutamin-(asparagin-)ase: KI615_03910.
  Urea-1-carboxylate => CO2. Urea-1-carboxylate + H2O <=> 2 CO2 + 2 Ammonia (R00005, EC 3.5.1.54). Catalysed by allophanate hydrolase: KI615_01465.
  Urea => Ammonia + HCO3-. Urea + 2 H2O <=> HCO3- + 2 Ammonia (R13420, EC 3.5.1.5). Catalysed by urease subunit alpha: ureC (KI615_15320); urease subunit beta: KI615_15315; urease subunit gamma: ureA (KI615_15310).
  2-Oxoglutarate => L-Glutamate. L-Alanine + 2-Oxoglutarate <=> Pyruvate + L-Glutamate (R00258, EC 2.6.1.2). Catalysed by alanine-synthesizing transaminase: KI615_12455.

Modules complete in this genome:
  Ornithine biosynthesis, glutamate => ornithine (M00028)
  Arginine biosynthesis, ornithine => arginine (M00844)
